Molybdopterin biosynthesis in Yersinia pestis

Class: Cofactor biosynthesis. Proteins placed by automatic annotation (unreviewed entries).

Member: molybdopterin adenylyltransferase (EC 2.7.7.75). Genes: chlG (YPO0464, A0A5P8YKE2)
  molybdopterin + ATP + H(+) = adenylyl-molybdopterin + diphosphate [RHEA:31331]
Member: molybdopterin molybdotransferase (EC 2.10.1.1). Genes: bisB (YPO1495, A0A380SC20)
  adenylyl-molybdopterin + molybdate = Mo-molybdopterin + AMP + H(+) [RHEA:35047]
Other members. Genes: moaD (YP_0998, A0A0H2W3H3), moeA (YP_1385, A0A0H2W4R1), chlA4 (YPO1161, A0A2U2GWB8), mogA (YP_3716, A0AAP0VTS2)
